Predicted complex CHD9-RASA1
Organism: Homo sapiens
Complex Portal accession: CPX-14294

Components:
RASA1 (Ras GTPase-activating protein 1, UniProt P20936)
CHD9 (ATP-dependent chromatin remodeler CHD9, UniProt Q3L8U1)

hu.MAP: huMAP3_12211.1
Evidence: machine learning method evidence used in automatic assertion (ECO:0008004)